Organism: Desulfuribacillus alkaliarsenatis. Proteins placed by automatic annotation (unreviewed entries).

Sub-pathway: ppGpp from GTP
Step 1 of 2: GTP diphosphokinase (EC 2.7.6.5). Genes: BHF68_09270 (A0A1E5G0I3)
  GTP + ATP = guanosine 3'-diphosphate 5'-triphosphate + AMP [RHEA:22088]

Not placed at a step:
Other members. Genes: BHF68_08385 (A0A1E5G019)

Pathway: ppGpp biosynthesis (purine metabolism) in Desulfuribacillus alkaliarsenatis.
